A KEGG organism pathway
Organism: Pseudovibrio sp. FO-BEG1 (Prokaryotes > Bacteria > Alphaproteobacteria > Pseudovibrio)
The steps and any description are KEGG's general ones. This genome's genes are matched to them by orthology.

## Interactions and regulation (reference wiring, genes placed by orthology)
* Key: -> activation, -| inhibition, => induced expression, =| repressed expression, --- binding, -+- dissociation, ..> indirect effect, -/- lost interaction, ... state change.
* PSE_0268 [MMAB] -> Cob(II)alamin (binding/association)
* Cobamide coenzyme -> mutB/mutA
* Cobamide coenzyme --- PSE_2415 [MMAA]/PSE_4001 [MMAA]
* PSE_2415 [MMAA]/PSE_4001 [MMAA] --- mutB/mutA

## Genes
* PSE_0268: ATP--cobalamin adenosyltransferase [K00798; EC 2.5.1.17]
* PSE_2415: arginine/ornithine transport system ATPase [K07588; EC 3.6.5.-]
* PSE_4001: LAO/AO transport system ATPase [K07588; EC 3.6.5.-]
* mutB (PSE_2418): Methylmalonyl-CoA mutase large subunit [K01847; EC 5.4.99.2]
* mutA (PSE_2419): Methylmalonyl-CoA mutase small subunit [K01847; EC 5.4.99.2]
* PSE_4314: B12-dependent methionine synthase [K00548; EC 2.1.1.13]

The pathway described above: Cobalamin transport and metabolism - Pseudovibrio sp. FO-BEG1
KEGG pathway psf04980
Class: Organismal Systems > Digestive system
